Glycerophospholipid metabolism in Petrocella atlantisensis

Class: Membrane lipid metabolism. Proteins placed by automatic annotation (unreviewed entries).

Member: glycerol-3-phosphate dehydrogenase [NAD(P)(+)] (EC 1.1.1.94); glycerol-3-phosphate dehydrogenase (NAD(+)) (EC 1.1.1.8). Genes: gpsA (PATL70BA_0074, A0A3P7RSC0)
  sn-glycerol 3-phosphate + NAD(+) = dihydroxyacetone phosphate + NADH + H(+) [RHEA:11092]
  sn-glycerol 3-phosphate + NADP(+) = dihydroxyacetone phosphate + NADPH + H(+) [RHEA:11096]
